Glycine and Serine Metabolism in Bacillus anthracis str Ames
Subsystem of EMBL GEMs Bacillus anthracis str Ames, a genome-scale metabolic model of Bacillus anthracis str Ames. It holds 11 reactions and 14 genes.
The model file names no subsystems; reactions are grouped by the subsystem or pathway that their identifiers have in BiGG, VMH, KEGG or MetaCyc, so a group may be only a fragment of its pathway.

reaction | equation | compartment | EC | gene rule | PMID
D-serine dehydrogenase | NADP+ + D-Serine <-> 2-Aminomalonate semialdehyde + H+ + NADPH | cytosol | - | NP_845872.1 or NP_846589.1 | -
L-serine dehydrogenase | NADP+ + L-Serine <-> 2-Aminomalonate semialdehyde + H+ + NADPH | cytosol | 1.1.1.276 | NP_845872.1 or NP_846589.1 | -
Glycerate kinase | ATP + (R)-Glycerate -> D-Glycerate 2-phosphate + ADP + H+ | cytosol | 2.7.1.31 | NP_844602.1 | -
Phosphoglycerate dehydrogenase | 3-Phospho-D-glycerate + NAD+ -> 3-Phosphohydroxypyruvate + H+ + NADH | cytosol | 1.1.1.95 | NP_845608.1 | -
Phosphoserine transaminase | 3-Phosphohydroxypyruvate + L-Glutamate -> 2-Oxoglutarate + O-Phospho-L-serine | cytosol | 2.6.1.52 | NP_843804.1 or NP_845609.3 | -
Phosphoserine phosphatase (L-serine) | H2O + O-Phospho-L-serine -> Phosphate + L-Serine | cytosol | 3.1.3.3 | - | -
Glycine hydroxymethyltransferase, reversible | L-Serine + 5,6,7,8-Tetrahydrofolate <-> Glycine + H2O + 5,10-Methylenetetrahydrofolate | cytosol | 2.1.2.1 | NP_847716.1 | -
Glycine C-acetyltransferase | Acetyl-CoA + Glycine <-> L-2-Amino-3-oxobutanoate + CoA | cytosol | 2.3.1.37 | NP_843151.1 | -
L-serine deaminase | L-Serine -> Ammonium + Pyruvate | cytosol | 4.3.1.19 | (NP_845596.1 and NP_845597.1) or (NP_846591.1 and NP_846592.1) | -
D-serine deaminase | D-Serine -> Ammonium + Pyruvate | cytosol | 4.3.1.18 | NP_844210.1 | -
L-threonine dehydrogenase | NAD+ + L-Threonine -> L-2-Amino-3-oxobutanoate + H+ + NADH | cytosol | 1.1.1.103 | NP_844955.1 | -

Genes: NP_845872.1, NP_846589.1, NP_847716.1, NP_843151.1, NP_844602.1, NP_845608.1, NP_843804.1, NP_845609.3, NP_844210.1, NP_845596.1, NP_845597.1, NP_846591.1, NP_846592.1, NP_844955.1